Phosphatidylethanolamine biosynthesis in Actinopolyspora mortivallis

Class: Phospholipid metabolism. Proteins placed by automatic annotation (unreviewed entries).

Sub-pathway: phosphatidylethanolamine from CDP-diacylglycerol
Step 2 of 2: phosphatidylserine decarboxylase (EC 4.1.1.65). Genes: psd (CEP50_09595, A0A2T0GWS4)
  a 1,2-diacyl-sn-glycero-3-phospho-L-serine + H(+) = a 1,2-diacyl-sn-glycero-3-phosphoethanolamine + CO2 [RHEA:20828]
